Beta-alanine metabolism in Aliivibrio finisterrensis
Subsystem of Aliivibrio_finisterrensis_MAG_01_testmultiplegenomes (TheMEMOLab/SalmonMicrobialGenomeAtlas_SMGA), a genome-scale metabolic model of Aliivibrio finisterrensis. It holds 3 reactions and 1 gene.

- 4-Aminobutanal + Water + Nicotinamide adenine dinucleotide → 4-Aminobutanoate + 2 proton + Nicotinamide adenine dinucleotide - reduced in the cytosol. Aminobutyraldehyde Dehydrogenase (EC 1.2.1.-, 1.2.1.19, 1.2.1.3), encoded by Aliivibrio_finisterrensis_MAG_01__testmultiplegenomes.RAST.CDS.264.
- 4-Aminobutanal + Water + Nicotinamide adenine dinucleotide phosphate ⇌ 4-Aminobutanoate + 2 proton + Nicotinamide adenine dinucleotide phosphate - reduced in the cytosol. 4-Aminobutyraldehyde:nad[c]+ oxidoreductase, encoded by Aliivibrio_finisterrensis_MAG_01__testmultiplegenomes.RAST.CDS.264.
- beta-Aminopropion aldehyde + Water + Nicotinamide adenine dinucleotide → beta-alanine + 2 proton + Nicotinamide adenine dinucleotide - reduced in the cytosol. Beta-Aminopropion Aldehyde:NAD+ Oxidoreductase, encoded by Aliivibrio_finisterrensis_MAG_01__testmultiplegenomes.RAST.CDS.264.